Organism: Chlamydomonas reinhardtii
Source: MapMan bin assignment (MapMan 3, JGI v5.5)

Subgroup 1 (1):
- CHLRE_06g303400v5 (uncharacterized protein)

MapMan bin: cell > motility > eukaryotes > other;cell
Parent bin: cell > motility > eukaryotes
Child terms with annotated genes: cell > motility > eukaryotes > other;cell > motility (1)
